Menaquinone biosynthesis in Salinisphaera hydrothermalis C41B8

Class: Quinol/quinone metabolism. Proteins placed by automatic annotation (unreviewed entries).

Sub-pathway: menaquinol from 1,4-dihydroxy-2-naphthoate
Step 2 of 2: demethylmenaquinone methyltransferase (EC 2.1.1.163); 2-methoxy-6-polyprenyl-1,4-benzoquinol methylase (EC 2.1.1.201). Genes: ubiE (C41B8_14485, A0A084IIK8)
  a 2-demethylmenaquinol + S-adenosyl-L-methionine = a menaquinol + S-adenosyl-L-homocysteine + H(+) [RHEA:42640]
  a 2-methoxy-6-(all-trans-polyprenyl)benzene-1,4-diol + S-adenosyl-L-methionine = a 5-methoxy-2-methyl-3-(all-trans-polyprenyl)benzene-1,4-diol + S-adenosyl-L-homocysteine + H(+) [RHEA:28286]
